Organism: Lactuca sativa
Source: MapMan bin assignment (PLAZA 5.0)

D-arabinose-5-phosphate isomerase (1):
Lsat_1_v5_gn_3_39581

Synthase (2):
Lsat_1_v5_gn_3_92901, Lsat_1_v5_gn_2_88340

Synthetase (2):
Lsat_1_v5_gn_7_21261, Lsat_1_v5_gn_7_105160

MapMan bin: Cell wall organisation > pectin > rhamnogalacturonan II > biosynthesis > 2-keto-3-deoxymanno-octulosonic acid (KDO) biosynthesis
Identifier: 21.3.3.1.2
Parent bin: Cell wall organisation > pectin > rhamnogalacturonan II > biosynthesis
Child terms with annotated genes: Cell wall organisation > pectin > rhamnogalacturonan II > biosynthesis > 2-keto-3-deoxymanno-octulosonic acid (KDO) biosynthesis > D-arabinose-5-phosphate isomerase (1); Cell wall organisation > pectin > rhamnogalacturonan II > biosynthesis > 2-keto-3-deoxymanno-octulosonic acid (KDO) biosynthesis > KDO-8-phosphate synthase (2); Cell wall organisation > pectin > rhamnogalacturonan II > biosynthesis > 2-keto-3-deoxymanno-octulosonic acid (KDO) biosynthesis > CMP-KDO synthetase (2)
